A KEGG organism pathway
Organism: Apium graveolens (celery) (Eukaryotes > Plants > Eudicots > Parsley family)
Genes are placed on KEGG's reference pathway by orthology. The organism may not use every step.
Only part of this genome's gene assignments is listed here.

[Reactions]
  Paragloboside => IV4Gala-nLc4-Cer. UDP-D-galactose + Paragloboside <=> UDP + IV4Gala-nLc4-Cer (R11375, EC 2.4.1.228). Catalysed by lactosylceramide 4-alpha-galactosyltransferase: 141705956.

Name of this pathway: Glycosphingolipid biosynthesis - lacto and neolacto series - Apium graveolens (celery)
KEGG pathway agrv00601
Class: Metabolism > Glycan biosynthesis and metabolism
